Protein biosynthesis > ribosome biogenesis > ribosome assembly
Coffea canephora, MapMan bin assignment (PLAZA 5.0)

Identifier: 17.1.4
Parent bin: Protein biosynthesis > ribosome biogenesis
Child terms with annotated genes: Protein biosynthesis > ribosome biogenesis > ribosome assembly > ribosomal protein arginine N-methyltransferase (PRMT3) (1)

Protein biosynthesis > ribosome biogenesis > ribosome assembly > ribosomal protein arginine N-methyltransferase (PRMT3) (1):
Cc03_g04310
